Organism: Aliigemmobacter aestuarii. Proteins placed by automatic annotation (unreviewed entries).

Member: tRNA (guanine(46)-N(7))-methyltransferase (EC 2.1.1.33). Genes: trmB (E7811_03690, A0A4S3MQM8)
  guanosine(46) in tRNA + S-adenosyl-L-methionine = N(7)-methylguanosine(46) in tRNA + S-adenosyl-L-homocysteine [RHEA:42708]

Pathway: N(7)-methylguanine-tRNA biosynthesis (trna modification) in Aliigemmobacter aestuarii.
